# Photosynthesis > photophosphorylation > photosystem II > PS-II complex > reaction center complex > cytochrome b559 heterodimer

Organism: Tripterygium wilfordii
Source: MapMan bin assignment (PLAZA 5.0)

Photosynthesis > photophosphorylation > photosystem II > PS-II complex > reaction center complex > cytochrome b559 heterodimer > component alpha/PsbE (1):
- TWI34G0238

Identifier: 1.1.1.2.1.5
Parent bin: Photosynthesis > photophosphorylation > photosystem II > PS-II complex > reaction center complex
Child terms with annotated genes: Photosynthesis > photophosphorylation > photosystem II > PS-II complex > reaction center complex > cytochrome b559 heterodimer > component alpha/PsbE (1)
